Vitamin A and carotenoid metabolism
Organism: Canis familiaris. WikiPathways WP716.
This pathway was inferred from Homo sapiens pathway WP716.gpml (WP716_r138417) with a 98.0% conversion rate.
Classified as: retinol metabolic pathway; retinal pigment epithelial cell; enterocyte; vitamin A and metabolites signaling pathway; metabolic pathway of cofactors, vitamins, nutrients

This pathway is about carotenoid and vitamin A metabolism. The initial version was created by the NuGO focusteam on Carotenoid metabolism. It was used to test a text mining workflow which added some additional entities (see Waagmeester et al. 2009 [1).

Interactions (the order is not curated; it follows the arrows of the diagram):
1. Betacarotene -- Betacarotene
2. Betacarotene is converted to Retinal Vitamin A aldehyde (catalysed by BCO1; Rhea 32888)
3. Retinal Vitamin A aldehyde leads to Retinol Vitamin A (with SDR16C5)
4. Retinol Vitamin A leads to Retinyl ester (with LRAT)
5. RE + dietary lipids leads to Retinyl ester
6. Retinyl ester leads to All-trans retinol vitamin A (with (DGAT1, LRAT, AWAT2))
7. Retinyl ester leads to 11-cis-Retinol (with RPE65)
8. All-trans retinol vitamin A leads to All-trans retinal (with DHRS3)
9. All-trans retinol vitamin A leads to Retinyl ester
10. All-trans retinol vitamin A is converted to 9-cis-Retinol (Rhea 55349)
11. All-trans retinol vitamin A is converted to All-trans-13,14-dihydroretinol (catalysed by RETSAT; Rhea 19195; PMID 15358783)
12. All-trans retinal leads to All-trans retinol vitamin A
13. All-trans retinal is converted to All-trans retinoic acid Vitamin A acid (catalysed by (ALDH1A1, ALDH1A2, ALDH1A3); Rhea 42081)
14. All-trans retinoic acid Vitamin A acid is converted to 4-oxo-Retinoic acid (catalysed by (CYP26B1, CYP2E1, CYP26A1))
15. 9-cis-Retinol leads to 9-cis-Retinal
16. 9-cis-Retinal is converted to 9-cis-Retinoic acid (catalysed by (ALDH1A1, ALDH1A2, ALDH1A3); Rhea 42085)
17. 9-cis-Retinal leads to 9-cis-Retinol
18. All-trans-13,14-dihydroretinol is converted to 13,14 dihydroretinal (PMID 15911617)
19. 13,14 dihydroretinal leads to All-trans-13,14-dihydroretinol
20. 13,14 dihydroretinal is converted to 13,14-dihydroretinoic acid (PMID 15911617)
21. 13,14-dihydroretinoic acid is converted to 4-oxo-13,14-dihydroretinoic acid (catalysed by (CYP26B1, CYP2E1, CYP26A1); PMID 15911617)
22. 11-cis-Retinol leads to 11-cis-Retinal (with (RDH5, RDH12))
23. Retinol Vitamin A -- Retinol Vitamin A
24. Betacarotene -- Betacarotene (with SCARB1)
25. Betacarotene is converted to Beta 10' apocarotenal (catalysed by PTS (BCO2); Rhea 26390)
26. Betacarotene is converted to All-trans retinal (catalysed by BCO1; Rhea 32888)
27. Beta 10' apocarotenal leads to All-trans retinal (with BCO1; dashed line)
28. Canthaxanthin inhibits BCO1
29. Lycopene inhibits BCO1
30. (RARA, RXRB, RXRA, RARG, RXRG, RARB) leads to MAPK1 (dashed line)
31. CYP26A1 leads to (RARA, RXRB, RXRA, RARG, RXRG, RARB)
32. (RARA, RXRB, RXRA, RARG, RXRG, RARB) leads to PPAR pathways
33. (RARA, RXRB, RXRA, RARG, RXRG, RARB) leads to (CYP26B1, CYP2E1, CYP26A1)
34. (RARA, RXRB, RXRA, RARG, RXRG, RARB) leads to SULT1A1

Also drawn, without a connecting line: Lutein; ABCG5; NPC1L1; SCARB1; CD36; ABCG8; LPL; Beta-cryptoxanthin; Alpha-carotene; Zeaxanthin; Astaxanthin; Vitamin D3; Violaxanthin; ADH1A (LOC100856533); ADH4; RDH5; RDH8; RDH10; RDH12; ALDH1A1; SULT2B1; ALDH1A2; RLBP1; ALDH1A3; RBP1; CRABP1; RBP2; CRABP2; RBP4; RBP7

Genes and proteins (43): BCO1, DGAT1, RBP7, ALDH1A1, RARA, ALDH1A2, ABCG8, RDH12, RDH5, DHRS3, CYP26B1, NPC1L1, ALDH1A3, ABCG5, LPL, CYP2E1, RPE65, BCO2, MAPK1, SCARB1, SULT2B1, LRAT, RXRB, RDH10, RETSAT, RBP1, RXRA, ADH4, SULT1A1, CYP26A1, AWAT2, CD36, RARG, RDH8, LOC100856533, RXRG, CRABP2, CRABP1, RLBP1, RBP2, RBP4, RARB, SDR16C5

Metabolites: Betacarotene (HMDB0000561), Retinol Vitamin A (HMDB0000305), 4-oxo-13,14-dihydroretinoic acid (LIPID MAPS LMPR01090068), 11-cis-Retinol (HMDB0006216), All-trans retinol vitamin A (HMDB0000305), 4-oxo-Retinoic acid (HMDB0006285), Beta-cryptoxanthin (HMDB0002268), Zeaxanthin (HMDB0002789), Lutein (HMDB0003233), 11-cis-Retinal (HMDB0002152), Lycopene (HMDB0003000), Retinyl ester (HMDB0003598), All-trans retinal (HMDB0001358), All-trans-13,14-dihydroretinol (LIPID MAPS LMPR01090047), 9-cis-Retinal (HMDB0006218), Vitamin D3 (HMDB0000876), All-trans retinoic acid Vitamin A acid (HMDB0001852), Violaxanthin (HMDB0003101), 13,14 dihydroretinal (LIPID MAPS LMPR01090067), Canthaxanthin (HMDB0003154), 13,14-dihydroretinoic acid (LIPID MAPS LMPR01090066), 9-cis-Retinoic acid (LIPID MAPS LMPR01090065), Astaxanthin (HMDB0002204), 9-cis-Retinol (HMDB0006217), Alpha-carotene (HMDB0003993), Beta 10' apocarotenal (LIPID MAPS LMPR01071053), Retinal Vitamin A aldehyde (HMDB0001358)

Diagram labels: Diet; Legend; ROL: Retinol RA: Retinoic acid RE: Retinyl ester RPE: Retinal pigment epithelium; chylomicron; Enterocyte; RE + dietary lipids; Blood; Nucleus; Nuclear receptors; Retinal pigment epithelium specific; Cytochrome P450 family; 11-cis binding protein; Gap junction communication; ROL-binding proteins; RA-binding proteins; Rhodopsin formation
Notes on components:
- DGAT1: "ARAT" originally
- PTS (BCO2): "Bcdo2" originally
- AWAT2: "Awat" originally
- BCO1: "Bcmo1" originally
- ADH1A (LOC100856533): "Adh1" originally
- SDR16C5: "Retinol dehydrogenases" originally
Literature for components:
- Zeaxanthin: PMID 3372162, 1444060
- Lutein: PMID 3372162, 1595584, 1416048
- RETSAT: PMID 18289917
- Vitamin D3: PMID 9627692, 10227052, 11585356, 3019190
- Alpha-carotene: PMID 8017322, 12937841, 8878137, 9453379, 12806616, 8948389
References:
- Moise AR et al. (2004) Identification of all-trans-retinol:all-trans-13,14-dihydroretinol saturase. J Biol Chem. PMID 15358783
- Boosalis MG et al. (1996) Acute phase response and plasma carotenoid concentrations in older women: findings from the nun study. Nutrition. PMID 8878137
- Handelman GJ et al. (1988) Carotenoids in the human macula and whole retina. Invest Ophthalmol Vis Sci. PMID 3372162
- Olmedilla B et al. (1994) Seasonal and sex-related variations in six serum carotenoids, retinol, and alpha-tocopherol. Am J Clin Nutr. PMID 8017322
- Khachik F et al. (1992) Separation and identification of carotenoids and their oxidation products in the extracts of human plasma. Anal Chem. PMID 1416048
- Huet F et al. (1997) Vitamin A deficiency and nocturnal vision in teenagers with cystic fibrosis. Eur J Pediatr. PMID 9453379
- Czeczuga-Semeniuk E et al. (2003) Preliminary identification of carotenoids in malignant and benign neoplasms of the breast and surrounding fatty tissue. Neoplasma. PMID 12937841
- Balmer JE et al. (2002) Gene expression regulation by retinoic acid. J Lipid Res. PMID 12401878
- Bendich A et al. (1989) Biological actions of carotenoids. FASEB J. PMID 2656356
- Amir H et al. (1999) Lycopene and 1,25-dihydroxyvitamin D3 cooperate in the inhibition of cell cycle progression and induction of differentiation in HL-60 leukemic cells. Nutr Cancer. PMID 10227052
- Waagmeester A et al. (2009) Pathway enrichment based on text mining and its validation on carotenoid and vitamin A metabolism. OMICS. PMID 19715393
- Moise AR et al. (2005) Metabolism and transactivation activity of 13,14-dihydroretinoic acid. J Biol Chem. PMID 15911617
- Johansson S et al. (2001) Vitamin A antagonizes calcium response to vitamin D in man. J Bone Miner Res. PMID 11585356
- Hidiroglou M et al. (1986) Interrelationships among liposoluble vitamins in ruminants. Am J Vet Res. PMID 3019190
- Sun Y et al. (2008) Identification and characterization of a novel mouse peroxisome proliferator-activated receptor alpha-regulated and starvation-induced gene, Ppsig. Int J Biochem Cell Biol. PMID 18289917
- Sies H et al. (1992) Antioxidant functions of vitamins. Vitamins E and C, beta-carotene, and other carotenoids. Ann N Y Acad Sci. PMID 1444060
- VandenLangenberg GM et al. (1996) Influence of using different sources of carotenoid data in epidemiologic studies. J Am Diet Assoc. PMID 8948389
- Ruhl CE et al. (2003) Relation of elevated serum alanine aminotransferase activity with iron and antioxidant levels in the United States. Gastroenterology. PMID 12806616
- Torma H et al. (1996) Vitamin D analogs affect the uptake and metabolism of retinol by human epidermal keratinocytes in culture. J Investig Dermatol Symp Proc. PMID 9627692
- Micozzi MS et al. (1992) Plasma carotenoid response to chronic intake of selected foods and beta-carotene supplements in men. Am J Clin Nutr. PMID 1595584